Organism: Sequoiadendron giganteum
Source: MapMan bin assignment (PLAZA 5.0)

Genes assigned to this bin (3):
- SEGI_23791
- SEGI_28015
- SEGI_39394

MapMan bin: Multi-process regulation > pyrophosphate homeostasis > proton-translocating pyrophosphatase (VHP1)
Identifier: 27.6.3
Parent bin: Multi-process regulation > pyrophosphate homeostasis
